Protoporphyrin-IX biosynthesis in Cellulomonas cellasea DSM 20118

Class: Porphyrin-containing compound metabolism. Proteins placed by automatic annotation (unreviewed entries).

Sub-pathway: 5-aminolevulinate from L-glutamyl-tRNA(Glu)
Step 2 of 2: glutamate-1-semialdehyde 2,1-aminomutase (EC 5.4.3.8). Genes: hemL (Q760_17820, A0A0A0B8X4)
  (S)-4-amino-5-oxopentanoate = 5-aminolevulinate [RHEA:14265]

Sub-pathway: coproporphyrinogen-III from 5-aminolevulinate
Step 1 of 4: porphobilinogen synthase (EC 4.2.1.24). Genes: Q760_17815 (A0A0A0B4B4)
  2 5-aminolevulinate = porphobilinogen + 2 H2O + H(+) [RHEA:24064]
